L-proline degradation into L-glutamate in Tepidimonas alkaliphilus

Class: Amino-acid degradation. Proteins placed by automatic annotation (unreviewed entries).

Sub-pathway: L-glutamate from L-proline
Step 2 of 2: L-glutamate gamma-semialdehyde dehydrogenase (EC 1.2.1.88); proline dehydrogenase (EC 1.5.5.2). Genes: putA (Talka_00596, A0A554WBI6)
  L-glutamate 5-semialdehyde + NAD(+) + H2O = L-glutamate + NADH + 2 H(+) [RHEA:30235]
  L-proline + a quinone = (S)-1-pyrroline-5-carboxylate + a quinol + H(+) [RHEA:23784]
